Complex: Predicted complex CREB1-CREM-TUFT1-ZNF611
Organism: Homo sapiens
Complex Portal accession: CPX-15681

Components:
CREB1 (Cyclic AMP-responsive element-binding protein 1, UniProt P16220)
CREM (cAMP-responsive element modulator, UniProt Q03060)
ZNF611 (Zinc finger protein 611, UniProt Q8N823)
TUFT1 (Tuftelin, UniProt Q9NNX1)

hu.MAP: huMAP3_10696.1
Evidence: machine learning method evidence used in automatic assertion (ECO:0008004)